XMP biosynthesis via salvage pathway in Pseudidiomarina homiensis

Class: Purine metabolism. Proteins placed by automatic annotation (unreviewed entries).

Sub-pathway: XMP from xanthine
Step 1 of 1: xanthine phosphoribosyltransferase (EC 2.4.2.22); hypoxanthine phosphoribosyltransferase (EC 2.4.2.8). Genes: gpt (CWI70_03615, A0A432Y4Q2)
  XMP + diphosphate = xanthine + 5-phospho-alpha-D-ribose 1-diphosphate [RHEA:10800]
  IMP + diphosphate = hypoxanthine + 5-phospho-alpha-D-ribose 1-diphosphate [RHEA:17973]
  GMP + diphosphate = guanine + 5-phospho-alpha-D-ribose 1-diphosphate [RHEA:25424]
